# Vitamin B6 metabolism - Flammeovirgaceae bacterium
KEGG pathway fbt00750
Organism: Flammeovirgaceae bacterium (Prokaryotes > Bacteria > Bacteroidota > unclassified Flammeovirgaceae)
Genes are placed on KEGG's reference pathway by orthology. The organism may not use every step.
Class: Metabolism > Metabolism of cofactors and vitamins

Reactions:
- 2-Oxo-3-hydroxy-4-phosphobutanoate <=> O-Phospho-4-hydroxy-L-threonine. O-Phospho-4-hydroxy-L-threonine + 2-Oxoglutarate <=> 2-Oxo-3-hydroxy-4-phosphobutanoate + L-Glutamate (R05085, EC 2.6.1.52). Catalysed by phosphoserine aminotransferase: D770_03355, D770_07815.
- 3-Amino-2-oxopropyl phosphate => Pyridoxine phosphate. 3-Amino-2-oxopropyl phosphate + 1-Deoxy-D-xylulose 5-phosphate <=> Pyridoxine phosphate + Orthophosphate + 2 H2O (R05838, EC 2.6.99.2). Catalysed by pyridoxine 5-phosphate synthase: D770_17410.
- Pyridoxine phosphate => Pyridoxal phosphate. Pyridoxine phosphate + Oxygen <=> Hydrogen peroxide + Pyridoxal phosphate (R00278, EC 1.4.3.5). Catalysed by pyridoxamine 5'-phosphate oxidase: D770_01480, D770_20520.
- O-Phospho-4-hydroxy-L-threonine => 4-Hydroxy-L-threonine. O-Phospho-4-hydroxy-L-threonine + H2O <=> 4-Hydroxy-L-threonine + Orthophosphate (R05086, EC 4.2.3.1). Catalysed by threonine synthase: D770_26395.
- Pyridoxine <=> Pyridoxal. Pyridoxine + NADP+ <=> Pyridoxal + NADPH + H+ (R01708, EC 1.1.1.65). Catalysed by pyridoxine 4-dehydrogenase: D770_07455.
- Pyridoxine <=> Pyridoxal. Pyridoxine + Oxygen <=> Pyridoxal + Hydrogen peroxide (R01711, EC 1.4.3.5). Catalysed by pyridoxamine 5'-phosphate oxidase: D770_01480, D770_20520.
- Pyridoxamine phosphate => Pyridoxal phosphate. Pyridoxamine phosphate + H2O + Oxygen <=> Pyridoxal phosphate + Ammonia + Hydrogen peroxide (R00277, EC 1.4.3.5). Catalysed by pyridoxamine 5'-phosphate oxidase: D770_01480, D770_20520.
- Pyridoxamine <=> Pyridoxal. Pyridoxamine + H2O + Oxygen <=> Pyridoxal + Ammonia + Hydrogen peroxide (R01710, EC 1.4.3.5). Catalysed by pyridoxamine 5'-phosphate oxidase: D770_01480, D770_20520.
